Pathway: Arabinogalactan biosynthesis - Mycobacterium - Leuconostoc garlicum
KEGG pathway lgc00572
Organism: Leuconostoc garlicum (Prokaryotes > Bacteria > Bacilli > Leuconostoc)
Genes are placed on KEGG's reference pathway by orthology. The organism may not use every step.
Class: Metabolism > Glycan biosynthesis and metabolism

[Reactions]
  Rhamnosyl-N-acetyl-glucosaminyl-decaprenyl diphosphate + UDP-alpha-D-galactofuranose => Glycolipid 3. UDP-alpha-D-galactofuranose + Rhamnosyl-N-acetyl-glucosaminyl-decaprenyl diphosphate <=> UDP + Glycolipid 3 (R12078, EC 2.4.1.287). Catalysed by rhamnopyranosyl-N-acetylglucosaminyl-diphospho-decaprenol beta-1,3/1,4-galactofuranosyltransferase: A9176_07010.
  Glycolipid 3 => Glycolipid 4. UDP-alpha-D-galactofuranose + Glycolipid 3 <=> UDP + Glycolipid 4 (R12079, EC 2.4.1.287). Catalysed by rhamnopyranosyl-N-acetylglucosaminyl-diphospho-decaprenol beta-1,3/1,4-galactofuranosyltransferase: A9176_07010.
